Organism: Candidatus Nitrospira nitrosa. Proteins placed by automatic annotation (unreviewed entries).

Sub-pathway: 2-amino-4-hydroxy-6-hydroxymethyl-7,8-dihydropteridine diphosphate from 7,8-dihydroneopterin triphosphate
Step 3 of 4: dihydroneopterin aldolase (EC 4.1.2.25). Genes: COMA1_40299 (A0A0S4LPJ3)
  7,8-dihydroneopterin = 6-hydroxymethyl-7,8-dihydropterin + glycolaldehyde [RHEA:10540]

Sub-pathway: 7,8-dihydrofolate from 2-amino-4-hydroxy-6-hydroxymethyl-7,8-dihydropteridine diphosphate and 4-aminobenzoate
Step 1 of 2: dihydropteroate synthase (EC 2.5.1.15). Genes: folP (COMA1_30143, A0A0S4LNF1)
  (7,8-dihydropterin-6-yl)methyl diphosphate + 4-aminobenzoate = 7,8-dihydropteroate + diphosphate [RHEA:19949]

Not placed at a step:
Other members. Genes: folK (COMA1_11332, A0A0S4LAX2)

Pathway: tetrahydrofolate biosynthesis (cofactor biosynthesis) in Candidatus Nitrospira nitrosa.
